Arginine and proline metabolism in Rhodopseudomonas palustris BAL398
Subsystem of EMBL GEMs Rhodopseudomonas palustris BAL398, a genome-scale metabolic model of Rhodopseudomonas palustris BAL398. It holds 33 reactions and 28 genes.
The model file names no subsystems; reactions are grouped by the subsystem or pathway that their identifiers have in BiGG, VMH, KEGG or MetaCyc, so a group may be only a fragment of its pathway.

reaction | equation | compartment | EC | gene rule | PMID
Acetylornithine deacetylase | N2-Acetyl-L-ornithine + H2O → Acetate + Ornithine | cytosol | 3.5.1.16 | WP_044413798.1 | -
Ornithine carbamoyltransferase | Carbamoyl phosphate + Ornithine ⇌ L-Citrulline + H+ + Phosphate | cytosol | 2.1.3.3 | WP_044404020.1 or WP_044411736.1 | -
Argininosuccinate synthase | L-Aspartate + ATP + L-Citrulline → AMP + N(omega)-(L-Arginino)succinate + H+ + Diphosphate | cytosol | 6.3.4.5 | WP_044411600.1 | -
Argininosuccinate lyase | N(omega)-(L-Arginino)succinate ⇌ L-Arginine + Fumarate | cytosol | 4.3.2.1 | WP_044411600.1 or WP_044415411.1 | -
Ornithine cyclodeaminase | Ornithine → Ammonium + L-Proline | cytosol | 4.3.1.12 | WP_044405609.1 | -
Proline dehydrogenase | FAD + L-Proline → 1-Pyrroline-5-carboxylate + FADH2 + H+ | cytosol | 1.5.99.8 | WP_044406216.1 | -
1-pyrroline-5-carboxylate dehydrogenase | 1-Pyrroline-5-carboxylate + 2 H2O + NAD+ → L-Glutamate + H+ + NADH | cytosol | 1.5.1.12 | WP_044406216.1 | -
N-acetylglutamate synthase | Acetyl-CoA + L-Glutamate → N-Acetyl-L-glutamate + CoA + H+ | cytosol | 2.3.1.1 | WP_044417085.1 | -
Acetylglutamate kinase | N-Acetyl-L-glutamate + ATP → N-Acetyl-L-glutamyl 5-phosphate + ADP | cytosol | 2.7.2.8 | WP_044412648.1 | -
N-acetyl-g-glutamyl-phosphate reductase | N-Acetyl-L-glutamate 5-semialdehyde + NADP+ + Phosphate ⇌ N-Acetyl-L-glutamyl 5-phosphate + H+ + NADPH | cytosol | 1.2.1.38 | WP_044409162.1 | -
Acetylornithine transaminase | N2-Acetyl-L-ornithine + 2-Oxoglutarate ⇌ N-Acetyl-L-glutamate 5-semialdehyde + L-Glutamate | cytosol | 2.6.1.11 | WP_044404023.1 or WP_044411591.1 | -
N-acetylornithine deacetylase | N-Acetyl-L-glutamate 5-semialdehyde + H2O → Acetate + L-Glutamate 5-semialdehyde | cytosol | - | WP_044413798.1 | -
L-glutamate 5-semialdehyde dehydratase (spontaneous) | L-Glutamate 5-semialdehyde → 1-Pyrroline-5-carboxylate + H+ + H2O | cytosol | - | none (spontaneous) | -
Pyrroline-5-carboxylate reductase | 1-Pyrroline-5-carboxylate + 2 H+ + NADPH → NADP+ + L-Proline | cytosol | 1.5.1.2 | WP_044418080.1 | -
Glutamate 5-kinase | ATP + L-Glutamate → ADP + L-Glutamate 5-phosphate | cytosol | 2.7.2.11 | WP_044410418.1 | -
Glutamate-5-semialdehyde dehydrogenase | L-Glutamate 5-phosphate + H+ + NADPH → L-Glutamate 5-semialdehyde + NADP+ + Phosphate | cytosol | 1.2.1.41 | WP_044415656.1 | -
2-keto-4-methylthiobutyrate transamination | L-Glutamate + 2-keto-4-methylthiobutyrate → 2-Oxoglutarate + L-Methionine | cytosol | 2.6.1.5, 2.6.1.57 | WP_044417759.1 | -
Ornithine transaminase | 2-Oxoglutarate + Ornithine → L-Glutamate + L-Glutamate 5-semialdehyde | cytosol | 2.6.1.13 | WP_044411591.1 | -
Putrescine Transaminase | 2-Oxoglutarate + Putrescine → 4-Aminobutanal + L-Glutamate | cytosol | 2.6.1.82 | WP_044411591.1 | -
Aminobutyraldehyde dehydrogenase | 4-Aminobutanal + H2O + NAD+ → 4-Aminobutanoate + 2 H+ + NADH | cytosol | 1.2.1.3 | WP_044417273.1 | -
Ornithine Decarboxylase | H+ + Ornithine → CO2 + Putrescine | cytosol | 4.1.1.17 | WP_044416774.1 | -
Spermidine synthase | S-Adenosylmethioninamine + Putrescine → 5-Methylthioadenosine + H+ + Spermidine | cytosol | 2.5.1.16 | - | -
5  methylthioadenosine phosphorylase | 5-Methylthioadenosine + Phosphate → Adenine + 5-Methylthio-5-deoxy-D-ribose 1-phosphate | cytosol | 2.4.2.28 | WP_044407914.1 | -
5-methylthioribose-1-phosphate isomerase | 5-Methylthio-5-deoxy-D-ribose 1-phosphate ⇌ 5-Methylthio-5-deoxy-D-ribulose 1-phosphate | cytosol | 5.3.1.23 | WP_044407920.1 | -
5-Methylthio-5-deoxy-D-ribulose 1-phosphate dehydratase | 5-Methylthio-5-deoxy-D-ribulose 1-phosphate → H2O + 2,3-diketo-5-methylthio-1-phosphopentane | cytosol | 4.2.1.109 | - | -
2 3 diketo 5 methylthio 1 phosphopentane degradation reaction | 3 H2O + 2,3-diketo-5-methylthio-1-phosphopentane → Formate + 6 H+ + Phosphate + 2-keto-4-methylthiobutyrate | cytosol | - | - | -
Adenosylmethionine decarboxylase | S-Adenosyl-L-methionine + H+ → S-Adenosylmethioninamine + CO2 | cytosol | 4.1.1.50 | WP_044415796.1 | -
Agmatinase | Agmatine + H2O → Putrescine + Urea | cytosol | 3.5.3.11 | WP_044410030.1 | -
Aminopeptidase (pro-gly) | H2O + L-Prolinylglycine → Glycine + L-Proline | cytosol | - | WP_044410880.1 or WP_044413204.1 | -
Carbamoyl-phosphate synthase (glutamine-hydrolysing) | 2 ATP + L-Glutamine + H2O + Bicarbonate → 2 ADP + Carbamoyl phosphate + L-Glutamate + 2 H+ + Phosphate | cytosol | 6.3.5.5 | WP_044415101.1 | -
Gamma-hydroxybutyrate dehydrogenase (NADH) | H+ + NADH + Succinic semialdehyde ⇌ Gamma-hydroxybutyrate + NAD+ | cytosol | 1.1.1.61 | WP_044418536.1 | -
Succinate-semialdehyde dehydrogenase (NAD) | H2O + NAD+ + Succinic semialdehyde → 2 H+ + NADH + Succinate | cytosol | 1.2.1.24 | WP_044415232.1 or WP_044415417.1 or WP_044417273.1 | -
Succinate-semialdehyde dehydrogenase (NADP) | H2O + NADP+ + Succinic semialdehyde → 2 H+ + NADPH + Succinate | cytosol | 1.2.1.79 | WP_044415232.1 or WP_044417273.1 | -

Genes: WP_044417273.1, WP_044412648.1, WP_044417085.1, WP_044413798.1, WP_044404023.1, WP_044411591.1, WP_044415796.1, WP_044410030.1, WP_044409162.1, WP_044410880.1, WP_044413204.1, WP_044411600.1, WP_044415411.1, WP_044415101.1, WP_044415656.1, WP_044418536.1, WP_044410418.1, WP_044407914.1, WP_044407920.1, WP_044404020.1, WP_044411736.1, WP_044405609.1, WP_044416774.1, WP_044406216.1, WP_044418080.1, WP_044415232.1, WP_044415417.1, WP_044417759.1